A KEGG organism pathway
Organism: Sorghum bicolor (sorghum) (Eukaryotes > Plants > Monocots > Grass family)
Derived from the reference map by orthology, which does not show that the pathway is active here.

Interactions and regulation (reference wiring, genes placed by orthology)
110432373 [PABPC] group (110432373 [PABPC], 8075901 [PABPC], 8076483 [PABPC], 8079325 [PABPC], 8081490 [PABPC]) activates 110429732 [CNOT7_8] group (110429732 [CNOT7_8], 110431148 [CNOT7_8], 110436013 [CNOT7_8], 110436014 [CNOT7_8], 8056387 [CNOT7_8], 8058061 [CNOT7_8], 8060251 [CNOT7_8], 8068420 [CNOT7_8], 8070677 [CNOT7_8], 8073053 [CNOT7_8], 8073056 [CNOT7_8], 8076496 [CNOT7_8], 8077842 [CNOT7_8]).

Genes
8056440: exosome complex component CSL4 [K07573]
8082540: exosome complex component RRP4 homolog [K03679]
8061812: putative exosome complex component rrp40 [K03681]
8060942: exosome complex component RRP43 [K12586]
8079367: exosome complex component RRP41-like [K12587]
110430480: LOW QUALITY PROTEIN: putative exosome complex exonuclease RRP42 [K12589]
8069238: exosome complex component RRP42 [K12589]
8084787: exosome complex component RRP42 [K12589]
8063580: exosome complex component RRP41 homolog [K11600]
8072548: exosome complex component RRP41 homolog [K11600]
8061392: exosome complex exonuclease RRP46 homolog [K12590]
110435026: exosome complex component RRP45A-like isoform X1 [K03678]
8085691: exosome complex exonuclease RRP44 homolog A [K12585; EC 3.1.13.-]
8057787: protein RRP6-like 2 isoform X1 [K12591; EC 3.1.13.-]
8067368: protein RRP6-like 1 [K12591; EC 3.1.13.-]
8080529: protein RRP6-like 1 [K12591; EC 3.1.13.-]
8067973: nuclear nucleic acid-binding protein C1D [K12592]
8060810: uncharacterized protein LOC8060810 [K12593]
8067999: non-canonical poly(A) RNA polymerase PAPD5 [K03514; EC 2.7.7.19]
8067882: DExH-box ATP-dependent RNA helicase DExH9 [K12598; EC 5.6.2.6]
8078772: DExH-box ATP-dependent RNA helicase DExH10 [K12598; EC 5.6.2.6]
8076091: DExH-box ATP-dependent RNA helicase DExH11 [K12599; EC 5.6.2.6]
8062834: tetratricopeptide repeat protein SKI3 [K12600]
8070186: WD repeat-containing protein VIP3 [K12602]
110429948: carbon catabolite repressor protein 4 homolog 1-like [K12603; EC 3.1.13.4]
8066931: carbon catabolite repressor protein 4 homolog 1 [K12603; EC 3.1.13.4]
8076845: carbon catabolite repressor protein 4 homolog 4 [K12603; EC 3.1.13.4]
8058085: CCR4-NOT transcription complex subunit 1 isoform X1 [K12604]
8081555: CCR4-NOT transcription complex subunit 1 isoform X1 [K12604]
8064155: probable NOT transcription complex subunit VIP2 isoform X2 [K12605]
8081948: probable NOT transcription complex subunit VIP2 isoform X2 [K12605]
110430397: general negative regulator of transcription subunit 3 isoform X1 [K12580]
110429916: uncharacterized protein LOC110429916 [K10643; EC 2.3.2.27]
8059223: uncharacterized protein LOC8059223 isoform X1 [K10643; EC 2.3.2.27]
8081424: uncharacterized protein LOC8081424 [K10643; EC 2.3.2.27]
110429732: probable CCR4-associated factor 1 homolog 9 [K12581]
110431148: probable CCR4-associated factor 1 homolog 9 [K12581]
110436013: putative CCR4-associated factor 1 homolog 4 [K12581]
110436014: probable CCR4-associated factor 1 homolog 11 [K12581]
8056387: probable CCR4-associated factor 1 homolog 7 [K12581]
8058061: probable CCR4-associated factor 1 homolog 9 [K12581]
8060251: probable CCR4-associated factor 1 homolog 7 [K12581]
8068420: probable CCR4-associated factor 1 homolog 11 [K12581]
8070677: probable CCR4-associated factor 1 homolog 11 [K12581]
8073053: probable CCR4-associated factor 1 homolog 9 [K12581]
8073056: probable CCR4-associated factor 1 homolog 9 [K12581]
8076496: probable CCR4-associated factor 1 homolog 11 [K12581]
8077842: probable CCR4-associated factor 1 homolog 6 [K12581]
8072335: CCR4-NOT transcription complex subunit 9 [K12606]
8079926: CCR4-NOT transcription complex subunit 9 isoform X2 [K12606]
8084148: CCR4-NOT transcription complex subunit 9 [K12606]
8062597: CCR4-NOT transcription complex subunit 10 [K12607]
8066991: ABC transporter I family member 20 [K12608]
8084685: ABC transporter I family member 19 [K12608]
8070438: DExH-box ATP-dependent RNA helicase DExH3 [K14442; EC 5.6.2.6]
8070497: DExH-box ATP-dependent RNA helicase DExH1 [K14442; EC 5.6.2.6]
8072118: DExH-box ATP-dependent RNA helicase DExH6 [K14442; EC 5.6.2.6]
8086250: DExH-box ATP-dependent RNA helicase DExH3 [K14442; EC 5.6.2.6]
8073560: poly(A)-specific ribonuclease PARN [K01148; EC 3.1.13.4]
8080603: poly(A)-specific ribonuclease PARN-like [K01148; EC 3.1.13.4]
110432373: polyadenylate-binding protein 2-like [K13126]
8075901: polyadenylate-binding protein 2 [K13126]
8076483: multiple RNA-binding domain-containing protein 1 [K13126]
8079325: polyadenylate-binding protein 3 [K13126]
8081490: polyadenylate-binding protein 4-like [K13126]
110429749: mRNA-decapping enzyme-like protein [K12611; EC 3.-.-.-]
8080187: mRNA-decapping enzyme-like protein [K12611; EC 3.-.-.-]
8081821: mRNA-decapping enzyme-like protein [K12611; EC 3.-.-.-]
8065107: mRNA-decapping enzyme subunit 2 [K12613; EC 3.6.1.62]
8067077: DEAD-box ATP-dependent RNA helicase 12 [K12614; EC 5.6.2.7]
8067078: DEAD-box ATP-dependent RNA helicase 12 [K12614; EC 5.6.2.7]
8071761: enhancer of mRNA-decapping protein 4 [K12616]
8067493: uncharacterized protein LOC8067493 [K12617]
8072123: uncharacterized protein LOC8072123 [K12617]
8077763: protein PAT1 homolog 1 [K12617]
8081372: LOW QUALITY PROTEIN: protein PAT1 homolog 1 [K12617]
8085812: 5'-3' exoribonuclease 3 [K12619; EC 3.1.13.-]
8080362: sm-like protein LSM1B [K12620]
110435111: sm-like protein LSM2 [K12621]
8067850: sm-like protein LSM2 [K12621]
8060974: sm-like protein LSM3B [K12622]
8073979: probable U6 snRNA-associated Sm-like protein LSm4 [K12623]
8076844: sm-like protein LSM5 [K12624]
110434907: U6 snRNA-associated Sm-like protein LSm6 [K12625]
8070969: U6 snRNA-associated Sm-like protein LSm6 [K12625]
8077679: sm-like protein LSM7 [K12626]
110430611: sm-like protein LSM8 [K12627]
110431020: enolase 1-like [K01689; EC 4.2.1.11]
110431021: enolase 1 [K01689; EC 4.2.1.11]
8065383: enolase 1, chloroplastic [K01689; EC 4.2.1.11]
8081530: cytosolic enolase 3 [K01689; EC 4.2.1.11]
8059688: polyribonucleotide nucleotidyltransferase 2, mitochondrial [K00962; EC 2.7.7.8]
8060701: probable polyribonucleotide nucleotidyltransferase 1, chloroplastic [K00962; EC 2.7.7.8]
8078568: uncharacterized protein LOC8078568 isoform X2 [K03654; EC 5.6.2.4]
8057789: ATP-dependent 6-phosphofructokinase 5, chloroplastic [K00850; EC 2.7.1.11]
8062161: ATP-dependent 6-phosphofructokinase 6 [K00850; EC 2.7.1.11]
8065903: ATP-dependent 6-phosphofructokinase 6 [K00850; EC 2.7.1.11]
8068797: ATP-dependent 6-phosphofructokinase 6 [K00850; EC 2.7.1.11]
8070625: ATP-dependent 6-phosphofructokinase 5, chloroplastic [K00850; EC 2.7.1.11]
8073561: ATP-dependent 6-phosphofructokinase 2 [K00850; EC 2.7.1.11]
8075677: ATP-dependent 6-phosphofructokinase 5, chloroplastic [K00850; EC 2.7.1.11]
8078732: ATP-dependent 6-phosphofructokinase 6 isoform X1 [K00850; EC 2.7.1.11]
8084429: ATP-dependent 6-phosphofructokinase 6 [K00850; EC 2.7.1.11]
8055880: heat shock 70 kDa protein, mitochondrial [K04043]
110434986: ruBisCO large subunit-binding protein subunit beta, chloroplastic-like [K04077; EC 5.6.1.7]
8054346: chaperonin 60 subunit beta 4, chloroplastic [K04077; EC 5.6.1.7]
8059266: chaperonin CPN60-1, mitochondrial isoform X2 [K04077; EC 5.6.1.7]
8059775: ruBisCO large subunit-binding protein subunit alpha isoform X1 [K04077; EC 5.6.1.7]
8061075: chaperonin CPN60-like 2, mitochondrial [K04077; EC 5.6.1.7]
8061304: ruBisCO large subunit-binding protein subunit alpha, chloroplastic [K04077; EC 5.6.1.7]
8066904: ruBisCO large subunit-binding protein subunit beta, chloroplastic [K04077; EC 5.6.1.7]
8063470: 30S ribosomal protein 2, chloroplastic [K28431]

Name of this pathway: RNA degradation - Sorghum bicolor (sorghum)
KEGG pathway sbi03018
Class: Genetic Information Processing > Folding, sorting and degradation
